Intestinal hexose absorption

Organism: Xenopus tropicalis
Source: Reactome R-XTR-8981373; GO: intestinal hexose absorption (GO:0106001)

Inferred computationally, by protein orthology, from the curated human pathway; names of forms and residue numbers follow that pathway's proteins.

PMID: 9815014, 15546855, 16186415

Part of: Intestinal absorption

Steps in order:

(1) Transport (influx) of fructose by GLUT5
Equation: Fru [extracellular region] => Fru [cytosol]
Enzyme or catalyst: SLC2A5 [plasma membrane], fructose transmembrane transporter activity
Where:
  Fru = D-fructose
PMID: 1634504, 1550217
Follows, from another pathway: sucrose + H2O => glucose + fructose (in Digestion of dietary carbohydrate)
Leads to: step 3

(2) SLC5A1 cotransports Glc,Gal with Na+ from extracellular region to cytosol
Equation: 2 Na+ [extracellular region] + Gal, Glc [extracellular region] => Gal, Glc [cytosol] + 2 Na+ [cytosol]
Enzyme or catalyst: SLC5A1 [plasma membrane], D-glucose:sodium symporter activity
Where:
  Gal, Glc = any of D-galactose, Glc
  D-galactose = aldehydo-D-galactose
  Glc = D-glucopyranose
PMID: 16788146, 12885248, 15546855, 8563765
Follows, from another pathway: Digestion of 1-6 linkages of limit dextrins to yield maltose, maltotriose, longer maltosides, and glucose (in Digestion of dietary carbohydrate); maltotriose + H2O => maltose + D-glucose (maltase-glucoamylase) (in Digestion of dietary carbohydrate); maltotriose + H2O => maltose + D-glucose (sucrase-isomaltase) (in Digestion of dietary carbohydrate); maltose + H2O => 2 D-glucose (maltase-glucoamylase) (in Digestion of dietary carbohydrate); maltose + H2O => 2 D-glucose (sucrase-isomaltase) (in Digestion of dietary carbohydrate); lactose + H2O => D-glucose + D-galactose (in Digestion of dietary carbohydrate); sucrose + H2O => glucose + fructose (in Digestion of dietary carbohydrate)
Leads to: step 3

(3) SLC2A2 tetramer transports Fru, Gal, Glc from cytosol to extracellular region
Equation: Fru, Gal, Glc [cytosol] => Fru, Gal, Glc [extracellular region]
Enzyme or catalyst: GLUT2 / SLC2A2 tetramer [plasma membrane], hexose transmembrane transporter activity
Where:
  Fru, Gal, Glc = any of Fru, D-galactose, Glc
  GLUT2 / SLC2A2 tetramer = complex of 4 SLC2A2
PMID: 9751501, 8457197, 9354798, 1701966

Participating genes (3): A0A803J7A5, slc2a2, slc2a5